Lipoate biosynthesis in Acidihalobacter yilgarnensis F5

Genome GCF_001753245.1 (Gammaproteobacteria); 3 of 3 orthologous groups present.

- LipA, Lipoate synthase (COG0320; EC 2.8.1.8): BI364_RS13245 (WP_070079157.1, 318 aa)
- LipB, Lipoate-protein ligase B (COG0321; EC 2.3.1.181): BI364_RS13250 (WP_070079158.1, 217 aa)
- LplA, Lipoate-protein ligase A (COG0095; EC 6.3.1.20): BI364_RS04320 (WP_070077706.1, 340 aa), BI364_RS05090 (WP_156782630.1, 529 aa), BI364_RS13765 (WP_233279521.1, 375 aa)
